Degradation of flavonoids - Cyanobium gracile
KEGG pathway cgc00946
Organism: Cyanobium gracile (Prokaryotes > Bacteria > Cyanobacteriota > Cyanobium)
The steps and any description are KEGG's general ones. This genome's genes are matched to them by orthology.
Class: Metabolism > Biosynthesis of other secondary metabolites

Reactions
Daidzin => Daidzein. Daidzin + H2O <=> Daidzein + beta-D-Glucose (R13051, EC 3.2.1.21). Catalysed by beta-glucosidase: Cyagr_0867, Cyagr_2947.
Genistin => Genistein. Genistin + H2O <=> Genistein + beta-D-Glucose (R13052, EC 3.2.1.21). Catalysed by beta-glucosidase: Cyagr_0867, Cyagr_2947.
Isoquercitrin => Quercetin. Isoquercitrin + H2O <=> Quercetin + beta-D-Glucose (R13065, EC 3.2.1.21). Catalysed by beta-glucosidase: Cyagr_0867, Cyagr_2947.
Naringenin 7-O-beta-D-glucoside => Naringenin. Naringenin 7-O-beta-D-glucoside + H2O <=> Naringenin + beta-D-Glucose (R13081, EC 3.2.1.21). Catalysed by beta-glucosidase: Cyagr_0867, Cyagr_2947.
